AMP biosynthesis via salvage pathway in Marinomonas arctica

Class: Purine metabolism. Proteins placed by automatic annotation (unreviewed entries).

Sub-pathway: AMP from ADP
Step 1 of 1: adenylate kinase (EC 2.7.4.3). Genes: adk (IBG28_05080, A0A7H1J947)
  AMP + ATP = 2 ADP [RHEA:12973]

Sub-pathway: AMP from adenine
Step 1 of 1: adenine phosphoribosyltransferase (EC 2.4.2.7). Genes: apt (IBG28_09950, A0A7H1JBL2)
  AMP + diphosphate = 5-phospho-alpha-D-ribose 1-diphosphate + adenine [RHEA:16609]
